UDP-N-acetyl-alpha-D-glucosamine biosynthesis in Photobacterium carnosum

Class: Nucleotide-sugar biosynthesis. Proteins placed by automatic annotation (unreviewed entries).

Sub-pathway: UDP-N-acetyl-alpha-D-glucosamine from N-acetyl-alpha-D-glucosamine 1-phosphate
Step 1 of 1: UDP-N-acetylglucosamine diphosphorylase (EC 2.7.7.23); glucosamine-1-phosphate N-acetyltransferase (EC 2.3.1.157). Genes: glmU (CIK00_16090, A0A2N4UPA1)
  N-acetyl-alpha-D-glucosamine 1-phosphate + UTP + H(+) = UDP-N-acetyl-alpha-D-glucosamine + diphosphate [RHEA:13509]
  alpha-D-glucosamine 1-phosphate + acetyl-CoA = N-acetyl-alpha-D-glucosamine 1-phosphate + CoA + H(+) [RHEA:13725]
